Valine, leucine and isoleucine degradation in Methyloversatilis discipulorum FAM1
Subsystem of EMBL GEMs Methyloversatilis discipulorum FAM1, a genome-scale metabolic model of Methyloversatilis discipulorum FAM1. It holds 4 reactions and 4 genes.
The model file names no subsystems; reactions are grouped by the subsystem or pathway that their identifiers have in BiGG, VMH, KEGG or MetaCyc, so a group may be only a fragment of its pathway.

- H2O + Trans-2-Methylbut-2-enoyl-CoA <=> (S)-3-Hydroxy-2-methylbutyryl-CoA in the cytosol. 2 Methylprop 2 enoyl CoA  2 Methylbut 2 enoyl CoA (EC 4.2.1.17), encoded by METFAM1_RS0102330.
- Nicotinamide adenine dinucleotide + (S)-3-Hydroxy-2-methylbutyryl-CoA <=> H+ + Nicotinamide adenine dinucleotide - reduced + 2-Methyl-3-acetoacetyl-CoA in the cytosol. 3 hydroxyacyl CoA dehydrogenase  2 Methylacetoacetyl CoA (EC 1.1.1.35), encoded by METFAM1_RS0110505.
- Coenzyme A + 2-Methyl-3-acetoacetyl-CoA => Acetyl-CoA + Propanoyl-CoA in the cytosol. 2-Methylacetyl-CoA thiolase (EC 2.3.1.9), encoded by bktB or METFAM1_RS0110500.
- (S)-3-Methyl-2-oxopentanoate + Coenzyme A + Nicotinamide adenine dinucleotide => CO2 + Nicotinamide adenine dinucleotide - reduced + 2-Methylbutanoyl-CoA in the cytosol. 2-oxoisovalerate dehydrogenase (acylating; 3-methyl-2-oxopentanoate) (EC 1.2.1.25), no gene assigned.